One subsystem of EMBL GEMs Cryobacterium psychrotolerans CGMCC 1 5382, a genome-scale metabolic model of Cryobacterium psychrotolerans CGMCC 1 5382: 5 reactions and 7 genes.
The model file names no subsystems; reactions are grouped by the subsystem or pathway that their identifiers have in BiGG, VMH, KEGG or MetaCyc, so a group may be only a fragment of its pathway.

- L-Alanine ⇌ D-Alanine in the cytosol. Alanine racemase (EC 5.1.1.1), encoded by WP_092322324.1 or WP_092324770.1.
- 2-Oxoglutarate + L-Alanine ⇌ L-Glutamate + Pyruvate in the cytosol. L-alanine transaminase (EC 2.6.1.2), encoded by WP_092321307.1.
- 2-Oxoglutarate + L-Aspartate ⇌ L-Glutamate + Oxaloacetate in the cytosol. Aspartate transaminase (EC 2.6.1.1), encoded by WP_092323398.1 or WP_092323550.1.
- L-Asparagine + H2O → L-Aspartate + Ammonium in the cytosol. L-asparaginase (EC 3.5.1.38), encoded by WP_092322875.1.
- L-Aspartate + H2O + O2 → Hydrogen peroxide + Ammonium + Oxaloacetate in the cytosol. L-aspartate oxidase (EC 1.4.3.2), encoded by WP_092324136.1.

Subsystem: Alanine and Aspartate Metabolism